One subsystem of EMBL GEMs Allokutzneria albata DSM 44149, a genome-scale metabolic model of Allokutzneria albata DSM 44149: 6 reactions and 6 genes.
The model file names no subsystems; reactions are grouped by the subsystem or pathway that their identifiers have in BiGG, VMH, KEGG or MetaCyc, so a group may be only a fragment of its pathway.

1. 4 hydroxybenzoate NADPHoxygen oxidoreductase  3 hydroxylating, EC 1.14.13.33
   4-Hydroxybenzoate + H+ + NADPH + O2 => H2O + NADP+ + 3,4-Dihydroxybenzoate  (cytosol)
   Genes: WP_030428332.1

2. Protocatechuate 3 4 dioxygenase, EC 1.13.11.3
   O2 + 3,4-Dihydroxybenzoate => 2 H+ + Cis,cis-Butadiene-1,2,4-tricarboxylate  (cytosol)
   Genes: WP_030428330.1 and WP_030428331.1

3. MUCCY kt, EC 5.5.1.2
   H+ + Cis,cis-Butadiene-1,2,4-tricarboxylate => 4-Carboxymuconolactone  (cytosol)
   Genes: WP_030428329.1

4. 4CMLCL kt, EC 4.1.1.44
   H+ + 4-Carboxymuconolactone => CO2 + 5-Oxo-4,5-dihydrofuran-2-acetate  (cytosol)

5. 3-oxoadipate enol-lactone hydrolase, EC 3.1.1.24
   H2O + 5-Oxo-4,5-dihydrofuran-2-acetate => H+ + 3-Oxoadipate  (cytosol)
   Genes: WP_030428328.1 or WP_030433085.1

6. 3-oxoadipate CoA-transferase, EC 2.8.3.6
   Succinyl-CoA + 3-Oxoadipate => 3-Oxoadipyl-CoA + Succinate  (cytosol)

Genes: WP_030428332.1, WP_030428329.1, WP_030428328.1, WP_030433085.1, WP_030428330.1, WP_030428331.1

Subsystem: Aromatic Compounds Degradation, B Ketoadipate pathway